Organism: Mus musculus (translated from human by orthology)
Evidence: text mining, prediction, high-throughput screens or automatic expansion of pathway diagrams; not curated as such by hand

Text-mined or predicted regulation:
1. F2 (Prothrombin) acts on [this gene product] [Sparser; PMID 19591825, 30917487]
2. Mif (Macrophage migration inhibitory factor) acts on [this gene product] [REACH, RLIMS-P, Sparser; PMID 14581488, 16872482]
3. Blk (Tyrosine-protein kinase Blk) acts on [this gene product] [NCI-PID; PMID 10319993]
4. Cp (Ceruloplasmin) acts on [this gene product] [REACH, Sparser; PMID 21911819]
5. Crp (C-reactive protein) acts on [this gene product] [Sparser; PMID 33971888]
6. Egf (Pro-epidermal growth factor) acts on [this gene product] [Sparser; PMID 19591825]
7. Fgr (Tyrosine-protein kinase Fgr) acts on [this gene product] [NCI-PID; PMID 10319993]
8. Hgf (Hepatocyte growth factor) acts on [this gene product] [BEL-Large-Corpus; PMID 17667909]
9. Il13 (Interleukin-13) acts on [this gene product] [Sparser; PMID 20861348]
10. Nlrc4 (NLR family CARD domain-containing protein 4) acts on [this gene product] [REACH; PMID 24598002]
11. Ppib (Peptidyl-prolyl cis-trans isomerase B) acts on [this gene product] [Sparser; PMID 18054915]
12. Prkca acts on [this gene product] [NetworKIN, Reactome; PMID 17570479]
13. Spn (Leukosialin) acts on [this gene product] [REACH; PMID 15522211]
14. Signalling regulators without a cited paper, each acts on [this gene product]: Prkcb, Prkce [Reactome]
15. Esr1 (Estrogen receptor) induces transcription of [this gene product] [ExTRI, HTRIdb, PAZAR, DoRothEA confidence D; PMID 22430216, 18414489]
16. Atf2 (Cyclic AMP-dependent transcription factor ATF-2) induces transcription of [this gene product] [ExTRI, GEREDB; PMID 19116455]
17. Jun (Transcription factor Jun) induces transcription of [this gene product] [GEREDB; PMID 19116455]
18. Sp1 induces transcription of [this gene product] [GEREDB; PMID 17109817]
19. Transcription factors without a cited paper, each regulates transcription of [this gene product]: Bcl11a, Bhlhe22, Esrra, Foxp2, Hnf4g, Mnt, Tcf3, Zfp273, Zfp457, Zfp58, Zfp595, Zfp708, Zfp738, Zfp85, Znf728 [ReMap, DoRothEA confidence D]; Cebpa, Spi1 [ARACNe-GTEx, PAZAR, DoRothEA confidence D]; Ctcf, E2f4, Ets1, Foxa1, Hnf4a, Mitf, Tfap2c, Vdr [PAZAR, DoRothEA confidence D]; Ebf1 [HOCOMOCO, ReMap, DoRothEA confidence C]; Egr1, Stat1 [PAZAR, ReMap, DoRothEA confidence B]
20. Phosphorylation at Ser37 by Stk25 [PhosphoNetworks]
21. Phosphorylation at Thr43 by Akt1 [PhosphoNetworks]; Bmpr1a [PhosphoNetworks]; Camk2a [PhosphoNetworks]; Grk6 [PhosphoNetworks]; Srpk2 [PhosphoNetworks]; Stk38l [PhosphoNetworks]
22. Phosphorylation at Thr50 by Map2k1 [PhosphoNetworks]; Map2k6 [PhosphoNetworks]
23. Phosphorylation at Tyr64 by Abl1 [REACH; PMID 28637715]; Ntrk3 [PhosphoNetworks]; Ddr2 [PhosphoNetworks]
24. Phosphorylation at Tyr120 by Tyro3 [PhosphoNetworks]
25. Phosphorylation at Ser130 by Eif2ak2 [PhosphoNetworks]
26. Phosphorylation at Tyr155 by Ntrk3 [PhosphoNetworks]; Tyro3 [PhosphoNetworks]
27. Phosphorylation at Tyr187 by [this gene product] [RLIMS-P; PMID 8824297]; Map2k1 [PhosphoNetworks]; Map2k6 [PhosphoNetworks]
28. Phosphorylation at Thr218 by Pik3r4 [PhosphoNetworks]; Rps6ka5 [PhosphoNetworks]; Trib3 [PhosphoNetworks]
29. Phosphorylation at Thr295 by Eif2ak2 [PhosphoNetworks]
30. Phosphorylation at Ser299 by Rps6ka5 [PhosphoNetworks]
31. Phosphorylation at Ser307 by Bmpr1a [PhosphoNetworks]; Srpk2 [PhosphoNetworks]; Limk2 [PhosphoNetworks]
32. Phosphorylation at Tyr311 by [this gene product] [REACH; PMID 27379421, 28256037]; Syk [REACH, Sparser; PMID 22265677, 29352133]; F2 [Sparser; PMID 19591825, 30917487]; Mif [REACH, Sparser; PMID 16872482]; Cp [REACH, Sparser; PMID 21911819]; Blk [NCI-PID; PMID 10319993]; Fgr [NCI-PID; PMID 10319993]; Egf [Sparser; PMID 19591825]
33. Phosphorylation at Ser331 by Stk38l [PhosphoNetworks]
34. Phosphorylation at Tyr332 by Abl1 [REACH; PMID 18923184]; Egfr [REACH, RLIMS-P, Sparser; PMID 17956904]; Map2k1 [PhosphoNetworks]
35. Phosphorylation at Ser504 by Grk6 [PhosphoNetworks]; Rps6ka5 [PhosphoNetworks]; Wnk1 [PhosphoNetworks]
36. Phosphorylation at Thr505 by Map2k4 [NCI-PID; PMID 11335711]; Hgf [BEL-Large-Corpus; PMID 17667909]; Mif [REACH; PMID 16872482]; Cp [REACH, Sparser; PMID 21911819]; Spn [REACH; PMID 15522211]; Il13 [Sparser; PMID 20861348]; Crp [Sparser; PMID 33971888]; Prkca [KEA; PMID 17570479]; Akt1 [PhosphoNetworks]; Bmpr1a [PhosphoNetworks]; Camk2a [PhosphoNetworks]; Stk38l [PhosphoNetworks]; Wnk1 [PhosphoNetworks]; Hipk1 [PhosphoNetworks]; Prkce [Reactome]
37. Phosphorylation at Thr509 by Stk38l [PhosphoNetworks]; Pik3r4 [PhosphoNetworks]; Map3k7 [PhosphoNetworks]
38. Phosphorylation at Ser643 by Mif [RLIMS-P; PMID 14581488]; Cp [Sparser; PMID 21911819]; Prkca [KEA, Reactome; PMID 17570479]; Ppib [Sparser; PMID 18054915]; Prkcz [Reactome]; Rps6ka5 [PhosphoNetworks]; Prkce [Reactome]; Prkcb [Reactome]
39. Phosphorylation at Ser645 by Trib3 [PhosphoNetworks]
40. Phosphorylation at Ser662 by Prkca [KEA, Reactome; PMID 17570479]; [this gene product] [Reactome]; Prkce [Reactome]; Prkcb [Reactome]

Target: Prkcd
Identifier: P28867
Protein name: Protein kinase C delta type